L-threonine biosynthesis in Pseudoxanthomonas spadix BD-a59

Class: Amino-acid biosynthesis. Proteins placed by automatic annotation (unreviewed entries).

Sub-pathway: L-threonine from L-aspartate
Step 1 of 5: aspartate kinase (EC 2.7.2.4); homoserine dehydrogenase (EC 1.1.1.3). Genes: thrA (DSC_05995, G7UR39)
  L-aspartate + ATP = 4-phospho-L-aspartate + ADP [RHEA:23776]
  L-homoserine + NAD(+) = L-aspartate 4-semialdehyde + NADH + H(+) [RHEA:15757]
  L-homoserine + NADP(+) = L-aspartate 4-semialdehyde + NADPH + H(+) [RHEA:15761]
Step 2 of 5: aspartate-semialdehyde dehydrogenase (EC 1.2.1.11). Genes: asd (DSC_07020, G7USI3)
  L-aspartate 4-semialdehyde + phosphate + NADP(+) = 4-phospho-L-aspartate + NADPH + H(+) [RHEA:24284]
Step 4 of 5: homoserine kinase (EC 2.7.1.39). Genes: thrB (DSC_06000, G7UR40)
  L-homoserine + ATP = O-phospho-L-homoserine + ADP + H(+) [RHEA:13985]
Step 5 of 5: threonine synthase (EC 4.2.3.1). Genes: DSC_06005 (G7UR41)
  O-phospho-L-homoserine + H2O = L-threonine + phosphate [RHEA:10840]

Not placed at a step:
Other members. Genes: DSC_05865 (G7UQU2)
